A KEGG organism pathway
Organism: Dermatophagoides farinae (American house dust mite) (Eukaryotes > Animals > other Arthropods > Chelicerates)
Genes are placed on KEGG's reference pathway by orthology. The organism may not use every step.
Only part of this genome's gene assignments is listed here.

## Reaction sequence 1
(1) beta-D-Glucose 6-phosphate => D-Glucono-1,5-lactone 6-phosphate. beta-D-Glucose 6-phosphate + NADP+ <=> D-Glucono-1,5-lactone 6-phosphate + NADPH + H+ (R02736, EC 1.1.1.363, 1.1.1.49). Catalysed by glucose-6-phosphate 1-dehydrogenase: 124495756, Zw (124498671). Alternatively: beta-D-Glucose 6-phosphate + NAD+ <=> D-Glucono-1,5-lactone 6-phosphate + NADH + H+ (R10907, EC 1.1.1.363). Catalysed by glucose-6-phosphate 1-dehydrogenase: 124495756, Zw.
(2) D-Glucono-1,5-lactone 6-phosphate => 6-Phospho-D-gluconate. D-Glucono-1,5-lactone 6-phosphate + H2O <=> 6-Phospho-D-gluconate (R02035, EC 3.1.1.31). Catalysed by 6-phosphogluconolactonase: Pgls (124498332).
(3) 6-Phospho-D-gluconate => D-Ribulose 5-phosphate. 6-Phospho-D-gluconate + NADP+ <=> D-Ribulose 5-phosphate + CO2 + NADPH + H+ (R01528, EC 1.1.1.44). Catalysed by 6-phosphogluconate dehydrogenase: Pgd (124500549). Alternatively: 6-Phospho-D-gluconate + NAD+ <=> D-Ribulose 5-phosphate + CO2 + NADH + H+ (R10221, EC 1.1.1.343). Catalysed by 6-phosphogluconate dehydrogenase: Pgd.
(4) D-Ribulose 5-phosphate <=> D-Xylulose 5-phosphate (R01529, EC 5.1.3.1). Catalysed by ribulose-phosphate 3-epimerase: Rpe (124499385).
(5) From the product of step 3: D-Ribulose 5-phosphate <=> D-Ribose 5-phosphate. D-Ribose 5-phosphate <=> D-Ribulose 5-phosphate (R01056, EC 5.3.1.6). Catalysed by ribose 5-phosphate isomerase A: Rpi (124492808).
(6) D-Ribose 5-phosphate + D-Xylulose 5-phosphate <=> Sedoheptulose 7-phosphate + D-Glyceraldehyde 3-phosphate. Sedoheptulose 7-phosphate + D-Glyceraldehyde 3-phosphate <=> D-Ribose 5-phosphate + D-Xylulose 5-phosphate (R01641, EC 2.2.1.1). Catalysed by transketolase: 124489817.
(7) Sedoheptulose 7-phosphate + D-Glyceraldehyde 3-phosphate <=> D-Erythrose 4-phosphate + D-Fructose 6-phosphate (R08575, EC 2.2.1.2). Catalysed by transaldolase: Taldo (124490026).
(8) D-Erythrose 4-phosphate + D-Xylulose 5-phosphate <=> D-Fructose 6-phosphate + D-Glyceraldehyde 3-phosphate. D-Fructose 6-phosphate + D-Glyceraldehyde 3-phosphate <=> D-Erythrose 4-phosphate + D-Xylulose 5-phosphate (R01067, EC 2.2.1.1). Catalysed by transketolase: 124489817.
(9) D-Fructose 6-phosphate <=> alpha-D-Glucose 6-phosphate. alpha-D-Glucose 6-phosphate <=> D-Fructose 6-phosphate (R13199, EC 5.3.1.9). Catalysed by glucose-6-phosphate isomerase: Pgi (124490141).
(10) alpha-D-Glucose 6-phosphate <=> beta-D-Glucose 6-phosphate (R02739, EC 5.3.1.9). Catalysed by glucose-6-phosphate isomerase: Pgi.

## Further reactions
D-Fructose 6-phosphate => D-Fructose 1,6-bisphosphate. ATP + D-Fructose 6-phosphate <=> ADP + D-Fructose 1,6-bisphosphate (R00756, EC 2.7.1.11). Catalysed by 6-phosphofructokinase 1: 124490608, Pfk (124491280).
D-Fructose 1,6-bisphosphate <=> D-Glyceraldehyde 3-phosphate. D-Fructose 1,6-bisphosphate <=> Glycerone phosphate + D-Glyceraldehyde 3-phosphate (R01068, EC 4.1.2.13). Catalysed by fructose-bisphosphate aldolase, class I: 124497314, Ald1 (124499704).
D-Ribose 5-phosphate <=> 5-Phospho-alpha-D-ribose 1-diphosphate. ATP + D-Ribose 5-phosphate <=> AMP + 5-Phospho-alpha-D-ribose 1-diphosphate (R01049, EC 2.7.6.1). Catalysed by ribose-phosphate pyrophosphokinase: Prps (124493288).
D-Fructose 1,6-bisphosphate => D-Fructose 6-phosphate. D-Fructose 1,6-bisphosphate + H2O <=> D-Fructose 6-phosphate + Orthophosphate (R00762, EC 3.1.3.11). Catalysed by fructose-1,6-bisphosphatase I: fbp (124493822).
alpha-D-Glucose 6-phosphate <=> beta-D-Fructose 6-phosphate (R02740, EC 5.3.1.9). Catalysed by glucose-6-phosphate isomerase: Pgi.
D-Gluconic acid => 6-Phospho-D-gluconate. ATP + D-Gluconic acid <=> ADP + 6-Phospho-D-gluconate (R01737, EC 2.7.1.12). Catalysed by gluconokinase: 124499628.
D-Glycerate => 2-Phospho-D-glycerate. D-Glycerate + ATP <=> 2-Phospho-D-glycerate + ADP (R08572, EC 2.7.1.165). Catalysed by glycerate 2-kinase: 124491834.
D-Glucono-1,5-lactone => D-Gluconic acid. D-Glucono-1,5-lactone + H2O <=> D-Gluconic acid (R01519, EC 3.1.1.17). Catalysed by gluconolactonase: 124493627, 124498176.
D-Ribose <=> D-Ribose 5-phosphate. ATP + D-Ribose <=> ADP + D-Ribose 5-phosphate (R01051, EC 2.7.1.15). Catalysed by ribokinase: 124490897.
alpha-D-Ribose 1-phosphate <=> D-Ribose 5-phosphate (R01057, EC 5.4.2.2, 5.4.2.7). Catalysed by phosphoglucomutase: Pgm1 (124490790); phosphoglucomutase / phosphopentomutase: Pgm2a (124491442).
Sedoheptulose => Sedoheptulose 7-phosphate. ATP + Sedoheptulose <=> ADP + Sedoheptulose 7-phosphate (R01844, EC 2.7.1.14). Catalysed by sedoheptulokinase: 124497059.
2-Deoxy-D-ribose 1-phosphate <=> 2-Deoxy-D-ribose 5-phosphate (R02749, EC 5.4.2.7). Catalysed by phosphoglucomutase / phosphopentomutase: Pgm2a.
2-Deoxy-D-ribose 5-phosphate <=> D-Glyceraldehyde 3-phosphate. 2-Deoxy-D-ribose 5-phosphate <=> D-Glyceraldehyde 3-phosphate + Acetaldehyde (R01066, EC 4.1.2.4). Catalysed by deoxyribose-phosphate aldolase: Dera (124492747).
Deoxyribose <=> 2-Deoxy-D-ribose 5-phosphate. 2-Deoxy-D-ribose 5-phosphate + ADP <=> Deoxyribose + ATP (R02750, EC 2.7.1.15). Catalysed by ribokinase: 124490897.

Name of this pathway: Pentose phosphate pathway - Dermatophagoides farinae (American house dust mite)
KEGG pathway dfr00030
Class: Metabolism > Carbohydrate metabolism

The pentose phosphate pathway is a process of glucose turnover that produces NADPH as reducing equivalents and pentoses as essential parts of nucleotides. There are two different phases in the pathway. One is irreversible oxidative phase in which glucose-6P is converted to ribulose-5P by oxidative decarboxylation, and NADPH is generated. The other is reversible non-oxidative phase in which phosphorylated sugars are interconverted to generate xylulose-5P, ribulose-5P, and ribose-5P. Phosphoribosyl pyrophosphate (PRPP) formed from ribose-5P is an activated compound used in the biosynthesis of histidine and purine/pyrimidine nucleotides. This pathway map also shows the Entner-Doudoroff pathway where 6-P-gluconate is dehydrated and then cleaved into pyruvate and glyceraldehyde-3P.

## Modules complete in this genome
Pentose phosphate pathway (Pentose phosphate cycle) (M00004)
PRPP biosynthesis, ribose-5P => PRPP (M00005)
Pentose phosphate pathway, oxidative phase, glucose-6P => ribulose-5P (M00006)
Pentose phosphate pathway, non-oxidative phase, fructose-6P => ribose-5P (M00007)
